Path2Models BMID000000142656: Atrazine degradation
Organism: Advenella kashmirensis (strain DSM 17095 / LMG 22695 / WT001)
1 reaction and 5 genes.
The model assigns no subsystems; reactions are grouped by the KEGG pathway of their KEGG reaction, so a group may be only a fragment of its pathway. Arrows are two-way because the pipeline did not curate directions.

- 2 H(+) + urea + H2O <=> CO(2) + 2 NH4(+) in the intracellular. Urea amidohydrolase (EC 3.5.1.5), encoded by TKWG_07845 or TKWG_07850 or TKWG_07855 or TKWG_12830 or TKWG_12840. KEGG R00131.